Vitamin B6 metabolism in Citrobacter freundii FDAARGOS 61
Subsystem of AGORA2 Citrobacter freundii FDAARGOS 61, a genome-scale metabolic model of Citrobacter freundii FDAARGOS 61, version 2.01. It holds 13 reactions and 13 genes.

reaction | equation | compartment | EC | gene rule | PMID
Erythrose 4-phosphate dehydrogenase | D-Erythrose 4-phosphate + Water + Nicotinamide adenine dinucleotide <-> 4-Phospho-D-erythronate + 2 proton + Nicotinamide adenine dinucleotide - reduced | cytosol | 1.2.1.72 | (Citrobacter_freundii_FDAARGOS_61__.RAST.CDS.3449 or Citrobacter_freundii_FDAARGOS_61__.RAST.CDS.3890) or Citrobacter_freundii_FDAARGOS_61__.RAST.CDS.1981 | -
Erythronate 4-phosphate (4per) dehydrogenase | 4-Phospho-D-erythronate + Nicotinamide adenine dinucleotide <-> proton + Nicotinamide adenine dinucleotide - reduced + 2-Oxo-3-hydroxy-4-phosphobutanoate | cytosol | 1.1.1.290 | Citrobacter_freundii_FDAARGOS_61__.RAST.CDS.2600 | -
O-Phospho-4-hydroxy-L-threonine:2-oxoglutarate aminotransferase | L-glutamate + 2-Oxo-3-hydroxy-4-phosphobutanoate <-> 2-Oxoglutarate + O-Phospho-4-hydroxy-L-threonine | cytosol | 2.6.1.52 | Citrobacter_freundii_FDAARGOS_61__.RAST.CDS.4268 | -
4-Hydroxy-L-threonine synthase | Water + O-Phospho-4-hydroxy-L-threonine -> 4-Hydroxy-L-threonine + hydrogenphosphate | cytosol | 4.2.3.1 | Citrobacter_freundii_FDAARGOS_61__.RAST.CDS.268 | -
NAD-dependent threonine 4-phosphate dehydrogenase | Nicotinamide adenine dinucleotide + O-Phospho-4-hydroxy-L-threonine <-> 2-Amino-3-oxo-4-phosphonooxybutyrate + proton + Nicotinamide adenine dinucleotide - reduced | cytosol | 1.1.1.262 | Citrobacter_freundii_FDAARGOS_61__.RAST.CDS.3586 or Citrobacter_freundii_FDAARGOS_61__.RAST.CDS.210 | -
pyridoxine 5-phosphate synthase | 3-Amino-2-oxopropyl phosphate + 1-deoxy-D-xylulose 5-phosphate -> 2 Water + proton + Pyridoxine 5-phosphate + hydrogenphosphate | cytosol | 2.6.99.2 | Citrobacter_freundii_FDAARGOS_61__.RAST.CDS.2391 | -
Pyridoxine 5-Phosphate Oxidase | O2 + Pyridoxine 5-phosphate -> Hydrogen peroxide + Pyridoxal 5-phosphate | cytosol | 1.4.3.5 | Citrobacter_freundii_FDAARGOS_61__.RAST.CDS.3679 | -
pyridoxine 5-phosphate oxidase (anaerboic | Nicotinamide adenine dinucleotide + Pyridoxine 5-phosphate -> proton + Nicotinamide adenine dinucleotide - reduced + Pyridoxal 5-phosphate | cytosol | 1.4.3.5 | - | -
Pyridoxine biosynthesis glutamine amidotransferase | Glyceraldehyde 3-phosphate + L-glutamine + D-ribulose 5-phosphate(2-) -> L-glutamate + 3 Water + proton + hydrogenphosphate + Pyridoxal 5-phosphate | cytosol | 2.4.2.- | - | -
Pyridoxamine Kinase | ATP + Pyridoxamine -> ADP + proton + Pyridoxamine 5-phosphate | cytosol | 2.7.1.35 | Citrobacter_freundii_FDAARGOS_61__.RAST.CDS.3677 or Citrobacter_freundii_FDAARGOS_61__.RAST.CDS.359 or Citrobacter_freundii_FDAARGOS_61__.RAST.CDS.2527 | -
Pyridoxamine 5-Phosphate Oxidase | Water + O2 + Pyridoxamine 5-phosphate -> Hydrogen peroxide + Ammonium + Pyridoxal 5-phosphate | cytosol | 1.4.3.5 | Citrobacter_freundii_FDAARGOS_61__.RAST.CDS.3679 | -
Pyridoxal Kinase | ATP + Pyridoxal -> ADP + proton + Pyridoxal 5-phosphate | cytosol | 2.7.1.35 | Citrobacter_freundii_FDAARGOS_61__.RAST.CDS.2527 or Citrobacter_freundii_FDAARGOS_61__.RAST.CDS.359 or Citrobacter_freundii_FDAARGOS_61__.RAST.CDS.3677 | -
Pyridoxine Kinase | ATP + Pyridoxine -> ADP + proton + Pyridoxine 5-phosphate | cytosol | 2.7.1.35 | Citrobacter_freundii_FDAARGOS_61__.RAST.CDS.2527 or Citrobacter_freundii_FDAARGOS_61__.RAST.CDS.359 or Citrobacter_freundii_FDAARGOS_61__.RAST.CDS.3677 | -